Inositol phosphate metabolism in Pediococcus pentosaceus IE 3
Subsystem of AGORA2 Pediococcus pentosaceus IE 3, a genome-scale metabolic model of Pediococcus pentosaceus IE 3, version 2.01. It holds 3 reactions and 1 gene.
Reactions are grouped by the subsystem they have in other AGORA2 strains.

1. Myo-Inositol 1-Phosphatase, EC 3.1.3.25
   Water + 1D-myo-inositol 1-phosphate(2-) → myo-inositol + hydrogenphosphate  (cytoplasm)
   Genes: PCPN_RS03675

2. Myo-Inositol 3-Phosphatase, EC 3.1.3.25
   Water + 1D-myo-inositol 3-phosphate(2-) → myo-inositol + hydrogenphosphate  (cytoplasm)
   Genes: PCPN_RS03675

3. Myo-Inositol 4-Phosphatase, EC 3.1.3.25
   Water + 1D-myo-inositol 4-phosphate(2-) → myo-inositol + hydrogenphosphate  (cytoplasm)
   Genes: PCPN_RS03675